RNA processing > RNA 3'-end processing > mRNA polyadenylation > poly(A) RNA polymerase activity > poly(A) RNA polymerase
Lupinus albus, MapMan bin assignment (PLAZA 5.0)

Identifier: 16.3.1.1.1
Parent bin: RNA processing > RNA 3'-end processing > mRNA polyadenylation > poly(A) RNA polymerase activity

Genes assigned to this bin (11):
- Lalb_Chr01g0013191
- Lalb_Chr08g0242901
- Lalb_Chr09g0330641
- Lalb_Chr14g0370881
- Lalb_Chr14g0372991
- Lalb_Chr15g0089121
- Lalb_Chr16g0387271
- Lalb_Chr18g0058591
- Lalb_Chr20g0120731
- Lalb_Chr23g0269731
- Lalb_Chr25g0280191
